Organism: Homo sapiens

Components:
1. FYN (Tyrosine-protein kinase Fyn, UniProt P06241)
2. YES1 (Tyrosine-protein kinase Yes, UniProt P07947)
3. LYN (Tyrosine-protein kinase Lyn, UniProt P07948)
4. S100A10 (Protein S100-A10, UniProt P60903)
5. DSG2 (Desmoglein-2, UniProt Q14126)
6. GPRC5A (Retinoic acid-induced protein 3, UniProt Q8NFJ5)
7. CSNK1G3 (Casein kinase I isoform gamma-3, UniProt Q9Y6M4)

hu.MAP: huMAP3_05687.1
Evidence: machine learning method evidence used in automatic assertion (ECO:0008004)

Complex: Predicted complex CSNK1G3-DSG2-FYN-GPRC5A and others
Complex Portal accession: CPX-24083